Lipid metabolism > lipid degradation > fatty acid degradation > glyoxylate cycle > peroxisomal NAD-dependent malate dehydrogenase
Lupinus albus, MapMan bin assignment (PLAZA 5.0)

Identifier: 5.7.3.6.5
Parent bin: Lipid metabolism > lipid degradation > fatty acid degradation > glyoxylate cycle

Genes assigned to this bin (3):
- Lalb_Chr05g0213911
- Lalb_Chr09g0327061
- Lalb_Chr16g0379081
